A KEGG organism pathway
Organism: Frischella perrara (Prokaryotes > Bacteria > other Gammaproteobacteria > Frischella)
Genes are placed on KEGG's reference pathway by orthology. The organism may not use every step.

Reaction sequence 1
1) 5-Phospho-alpha-D-ribose 1-diphosphate + L-Glutamine => 5-Phosphoribosylamine. 5-Phosphoribosylamine + Diphosphate + L-Glutamate <=> L-Glutamine + 5-Phospho-alpha-D-ribose 1-diphosphate + H2O (R01072, EC 2.4.2.14). Catalysed by amidophosphoribosyltransferase: FPB0191_02000.
2) 5-Phosphoribosylamine => 5'-Phosphoribosylglycinamide. ATP + 5-Phosphoribosylamine + Glycine <=> ADP + Orthophosphate + 5'-Phosphoribosylglycinamide (R04144, EC 6.3.4.13). Catalysed by phosphoribosylamine---glycine ligase: FPB0191_02047.
3) 5'-Phosphoribosylglycinamide => 5'-Phosphoribosyl-N-formylglycinamide. 10-Formyltetrahydrofolate + 5'-Phosphoribosylglycinamide <=> Tetrahydrofolate + 5'-Phosphoribosyl-N-formylglycinamide (R04325, EC 2.1.2.2). Catalysed by phosphoribosylglycinamide formyltransferase 1: FPB0191_00493.
4) 5'-Phosphoribosyl-N-formylglycinamide => 2-(Formamido)-N1-(5'-phosphoribosyl)acetamidine. ATP + 5'-Phosphoribosyl-N-formylglycinamide + L-Glutamine + H2O <=> ADP + Orthophosphate + 2-(Formamido)-N1-(5'-phosphoribosyl)acetamidine + L-Glutamate (R04463, EC 6.3.5.3). Catalysed by phosphoribosylformylglycinamidine synthase: FPB0191_00333.
5) 2-(Formamido)-N1-(5'-phosphoribosyl)acetamidine => Aminoimidazole ribotide. ATP + 2-(Formamido)-N1-(5'-phosphoribosyl)acetamidine <=> ADP + Orthophosphate + Aminoimidazole ribotide (R04208, EC 6.3.3.1). Catalysed by phosphoribosylformylglycinamidine cyclo-ligase: FPB0191_00494.
6) Aminoimidazole ribotide => 5-Carboxyamino-1-(5-phospho-D-ribosyl)imidazole. ATP + Aminoimidazole ribotide + HCO3- <=> ADP + Orthophosphate + 5-Carboxyamino-1-(5-phospho-D-ribosyl)imidazole (R07404, EC 6.3.4.18). Catalysed by 5-(carboxyamino)imidazole ribonucleotide synthase: FPB0191_01547.
7) 5-Carboxyamino-1-(5-phospho-D-ribosyl)imidazole <=> 1-(5-Phospho-D-ribosyl)-5-amino-4-imidazolecarboxylate (R07405, EC 5.4.99.18). Catalysed by 5-(carboxyamino)imidazole ribonucleotide mutase: FPB0191_01548.
8) 1-(5-Phospho-D-ribosyl)-5-amino-4-imidazolecarboxylate <=> 1-(5'-Phosphoribosyl)-5-amino-4-(N-succinocarboxamide)-imidazole. ATP + 1-(5-Phospho-D-ribosyl)-5-amino-4-imidazolecarboxylate + L-Aspartate <=> ADP + Orthophosphate + 1-(5'-Phosphoribosyl)-5-amino-4-(N-succinocarboxamide)-imidazole (R04591, EC 6.3.2.6). Catalysed by phosphoribosylaminoimidazole-succinocarboxamide synthase: FPB0191_00853.
9) 1-(5'-Phosphoribosyl)-5-amino-4-(N-succinocarboxamide)-imidazole <=> 1-(5'-Phosphoribosyl)-5-amino-4-imidazolecarboxamide. 1-(5'-Phosphoribosyl)-5-amino-4-(N-succinocarboxamide)-imidazole <=> Fumarate + 1-(5'-Phosphoribosyl)-5-amino-4-imidazolecarboxamide (R04559, EC 4.3.2.2). Catalysed by adenylosuccinate lyase: FPB0191_00746.
10) 1-(5'-Phosphoribosyl)-5-amino-4-imidazolecarboxamide => 1-(5'-Phosphoribosyl)-5-formamido-4-imidazolecarboxamide. 10-Formyltetrahydrofolate + 1-(5'-Phosphoribosyl)-5-amino-4-imidazolecarboxamide <=> Tetrahydrofolate + 1-(5'-Phosphoribosyl)-5-formamido-4-imidazolecarboxamide (R04560, EC 2.1.2.3). Catalysed by phosphoribosylaminoimidazolecarboxamide formyltransferase / IMP cyclohydrolase: FPB0191_02046.
11) 1-(5'-Phosphoribosyl)-5-formamido-4-imidazolecarboxamide <=> IMP. IMP + H2O <=> 1-(5'-Phosphoribosyl)-5-formamido-4-imidazolecarboxamide (R01127, EC 3.5.4.10). Catalysed by phosphoribosylaminoimidazolecarboxamide formyltransferase / IMP cyclohydrolase: FPB0191_02046.

Reaction sequence 2 (genes listed for only part of it)
1) IMP => Xanthosine 5'-phosphate. IMP + NAD+ + H2O <=> Xanthosine 5'-phosphate + NADH + H+ (R01130, EC 1.1.1.205). Catalysed by IMP dehydrogenase: FPB0191_00719.
2) Xanthosine 5'-phosphate => GMP. ATP + Xanthosine 5'-phosphate + Ammonia <=> AMP + Diphosphate + GMP (R01230, EC 6.3.5.2). Catalysed by GMP synthase (glutamine-hydrolysing): FPB0191_01169, FPB0191_01249. Alternatively: ATP + Xanthosine 5'-phosphate + L-Glutamine + H2O <=> AMP + Diphosphate + GMP + L-Glutamate (R01231, EC 6.3.5.2). Catalysed by GMP synthase (glutamine-hydrolysing): FPB0191_01169, FPB0191_01249.
3) GMP <=> GDP. ATP + GMP <=> ADP + GDP (R00332, EC 2.7.4.8). Catalysed by guanylate kinase: FPB0191_00442.
4) GDP <=> GTP. Reaction R00330. No gene is listed for this step.

Reaction sequence 3 (genes listed for only part of it)
1) IMP => N6-(1,2-Dicarboxyethyl)-AMP. GTP + IMP + L-Aspartate <=> GDP + Orthophosphate + N6-(1,2-Dicarboxyethyl)-AMP (R01135, EC 6.3.4.4). Catalysed by adenylosuccinate synthase: FPB0191_00291.
2) N6-(1,2-Dicarboxyethyl)-AMP => AMP. N6-(1,2-Dicarboxyethyl)-AMP <=> Fumarate + AMP (R01083, EC 4.3.2.2). Catalysed by adenylosuccinate lyase: FPB0191_00746.
3) AMP <=> ADP. ATP + AMP <=> 2 ADP (R00127, EC 2.7.4.3). Catalysed by adenylate kinase: FPB0191_02096.
4) ADP <=> ATP. Reaction R00331. No gene is listed for this step.

Further reactions
  Adenosine => Inosine. Adenosine + H2O <=> Inosine + Ammonia (R01560, EC 3.5.4.4). Catalysed by purine-nucleoside/S-methyl-5'-thioadenosine phosphorylase / adenosine deaminase: FPB0191_01723.
  Inosine <=> Hypoxanthine. Inosine + Orthophosphate <=> Hypoxanthine + alpha-D-Ribose 1-phosphate (R01863, EC 2.4.2.1). Catalysed by purine-nucleoside phosphorylase: FPB0191_01598; purine-nucleoside phosphorylase: FPB0191_01689; purine-nucleoside/S-methyl-5'-thioadenosine phosphorylase / adenosine deaminase: FPB0191_01723; purine/pyrimidine-nucleoside phosphorylase: FPB0191_01973.
  Guanosine <=> Guanine. Guanosine + Orthophosphate <=> Guanine + alpha-D-Ribose 1-phosphate (R02147, EC 2.4.2.1). Catalysed by purine-nucleoside phosphorylase: FPB0191_01598; purine-nucleoside phosphorylase: FPB0191_01689; purine-nucleoside/S-methyl-5'-thioadenosine phosphorylase / adenosine deaminase: FPB0191_01723; purine/pyrimidine-nucleoside phosphorylase: FPB0191_01973.
  D-Ribose 5-phosphate => 5-Phospho-alpha-D-ribose 1-diphosphate. ATP + D-Ribose 5-phosphate <=> AMP + 5-Phospho-alpha-D-ribose 1-diphosphate (R01049, EC 2.7.6.1). Catalysed by ribose-phosphate pyrophosphokinase: FPB0191_00399.
  1-(5'-Phosphoribosyl)-5-amino-4-imidazolecarboxamide <=> 5-Amino-4-imidazolecarboxyamide. 1-(5'-Phosphoribosyl)-5-amino-4-imidazolecarboxamide + Diphosphate <=> 5-Amino-4-imidazolecarboxyamide + 5-Phospho-alpha-D-ribose 1-diphosphate (R04378, EC 2.4.2.7). Catalysed by adenine phosphoribosyltransferase: FPB0191_01236.
  AMP => Adenine. AMP + H2O <=> Adenine + D-Ribose 5-phosphate (R00182, EC 3.2.2.4). Catalysed by pyrimidine/purine-5'-nucleotide nucleosidase: FPB0191_02241.
  Adenine => Hypoxanthine. Adenine + H2O <=> Hypoxanthine + Ammonia (R01244, EC 3.5.4.2). Catalysed by adenine deaminase: FPB0191_01369, FPB0191_01370.
  Hypoxanthine => IMP. IMP + Diphosphate <=> Hypoxanthine + 5-Phospho-alpha-D-ribose 1-diphosphate (R01132, EC 2.4.2.8). Catalysed by hypoxanthine phosphoribosyltransferase: FPB0191_00699.
  Adenine <=> Deoxyadenosine. Deoxyadenosine + Orthophosphate <=> Adenine + 2-Deoxy-D-ribose 1-phosphate (R02557, EC 2.4.2.1). Catalysed by purine-nucleoside phosphorylase: FPB0191_01598; purine-nucleoside phosphorylase: FPB0191_01689.
  dAMP <=> dADP. ATP + dAMP <=> ADP + dADP (R01547, EC 2.7.4.3). Catalysed by adenylate kinase: FPB0191_02096.
  dAMP <=> Deoxyadenosine. dAMP + H2O <=> Deoxyadenosine + Orthophosphate (R02088, EC 3.1.3.89). Catalysed by 5'-deoxynucleotidase: FPB0191_01704.
  Deoxyinosine <=> Hypoxanthine. Deoxyinosine + Orthophosphate <=> Hypoxanthine + 2-Deoxy-D-ribose 1-phosphate (R02748, EC 2.4.2.1). Catalysed by purine-nucleoside phosphorylase: FPB0191_01598; purine-nucleoside phosphorylase: FPB0191_01689.
  AMP <=> Adenine. AMP + Diphosphate <=> Adenine + 5-Phospho-alpha-D-ribose 1-diphosphate (R00190, EC 2.4.2.7). Catalysed by adenine phosphoribosyltransferase: FPB0191_01236.
  Adenosine <=> Adenine. Adenosine + Orthophosphate <=> Adenine + alpha-D-Ribose 1-phosphate (R01561, EC 2.4.2.1). Catalysed by purine-nucleoside phosphorylase: FPB0191_01598; purine-nucleoside phosphorylase: FPB0191_01689; purine-nucleoside/S-methyl-5'-thioadenosine phosphorylase / adenosine deaminase: FPB0191_01723; purine/pyrimidine-nucleoside phosphorylase: FPB0191_01973.
  Xanthine => Xanthosine 5'-phosphate. Xanthosine 5'-phosphate + Diphosphate <=> Xanthine + 5-Phospho-alpha-D-ribose 1-diphosphate (R02142, EC 2.4.2.22, 2.4.2.8). Catalysed by hypoxanthine phosphoribosyltransferase: FPB0191_00699; xanthine phosphoribosyltransferase: FPB0191_01349.
  Xanthosine <=> Xanthine. Xanthosine + Orthophosphate <=> Xanthine + alpha-D-Ribose 1-phosphate (R02297, EC 2.4.2.1). Catalysed by purine-nucleoside phosphorylase: FPB0191_01598; purine-nucleoside phosphorylase: FPB0191_01689; purine/pyrimidine-nucleoside phosphorylase: FPB0191_01973.
  P1,P4-Bis(5'-adenosyl)tetraphosphate => ADP. P1,P4-Bis(5'-adenosyl)tetraphosphate + H2O <=> 2 ADP (R00125, EC 3.6.1.41). Catalysed by bis(5'-nucleosyl)-tetraphosphatase (symmetrical): FPB0191_01386.
  ADP => dADP. dADP + Thioredoxin disulfide + H2O <=> Thioredoxin + ADP (R02017, EC 1.17.4.1). Catalysed by ribonucleoside-diphosphate reductase alpha chain: FPB0191_01819; ribonucleoside-diphosphate reductase beta chain: FPB0191_01820.
  ATP => AMP. ATP + H2O <=> AMP + Diphosphate (R00087, EC 3.6.1.9). Catalysed by nucleoside triphosphate diphosphatase: FPB0191_00502.
  ATP => 3',5'-Cyclic AMP. ATP <=> 3',5'-Cyclic AMP + Diphosphate (R00089, EC 4.6.1.1). Catalysed by adenylate cyclase, class 1: FPB0191_01591.
  3',5'-Cyclic AMP => AMP. 3',5'-Cyclic AMP + H2O <=> AMP (R00191, EC 3.1.4.53). Catalysed by 3',5'-cyclic-AMP phosphodiesterase: FPB0191_01513.
  ATP => dATP. ATP + Formate <=> dATP + CO2 + H2O (R11634, EC 1.1.98.6). Catalysed by ribonucleoside-triphosphate reductase (formate): FPB0191_00428.
  Guanine => GMP. GMP + Diphosphate <=> Guanine + 5-Phospho-alpha-D-ribose 1-diphosphate (R01229, EC 2.4.2.22, 2.4.2.8). Catalysed by hypoxanthine phosphoribosyltransferase: FPB0191_00699; xanthine phosphoribosyltransferase: FPB0191_01349.
  GDP => dGDP. dGDP + Thioredoxin disulfide + H2O <=> GDP + Thioredoxin (R02019, EC 1.17.4.1). Catalysed by ribonucleoside-diphosphate reductase alpha chain: FPB0191_01819; ribonucleoside-diphosphate reductase beta chain: FPB0191_01820.
  dGTP => dGMP. dGTP + H2O <=> dGMP + Diphosphate (R01855, EC 3.6.1.-). Catalysed by XTP/dITP diphosphohydrolase: FPB0191_00623.
  dGMP <=> Deoxyguanosine. dGMP + H2O <=> Deoxyguanosine + Orthophosphate (R01968, EC 3.1.3.89). Catalysed by 5'-deoxynucleotidase: FPB0191_01704.
  dGMP <=> dGDP. ATP + dGMP <=> ADP + dGDP (R02090, EC 2.7.4.8). Catalysed by guanylate kinase: FPB0191_00442.
  N6-Succino-2-amino-2'-deoxyadenylate => dZMP. N6-Succino-2-amino-2'-deoxyadenylate <=> dZMP + Fumarate (R12851, EC 4.3.2.2). Catalysed by adenylosuccinate lyase: FPB0191_00746.
  dZMP => dZDP. dZMP + ATP <=> dZDP + ADP (R12852, EC 2.7.4.8). Catalysed by guanylate kinase: FPB0191_00442.
  Deoxyguanosine <=> Guanine. Deoxyguanosine + Orthophosphate <=> Guanine + 2-Deoxy-D-ribose 1-phosphate (R01969, EC 2.4.2.1). Catalysed by purine-nucleoside phosphorylase: FPB0191_01598; purine-nucleoside phosphorylase: FPB0191_01689.
  dGTP => Deoxyguanosine. dGTP + H2O <=> Deoxyguanosine + Triphosphate (R01856, EC 3.1.5.1). Catalysed by dGTPase: FPB0191_01546.
  GTP => GMP. GTP + H2O <=> GMP + Diphosphate (R00426, EC 3.6.1.9). Catalysed by nucleoside triphosphate diphosphatase: FPB0191_00502.
  GTP => Guanosine 3'-diphosphate 5'-triphosphate. ATP + GTP <=> AMP + Guanosine 3'-diphosphate 5'-triphosphate (R00429, EC 2.7.6.5). Catalysed by GTP pyrophosphokinase: FPB0191_02289; GTP diphosphokinase / guanosine-3',5'-bis(diphosphate) 3'-diphosphatase: FPB0191_00440.
  Guanosine 3'-diphosphate 5'-triphosphate <=> Guanosine 3',5'-bis(diphosphate). Guanosine 3'-diphosphate 5'-triphosphate + H2O <=> Guanosine 3',5'-bis(diphosphate) + Orthophosphate (R03409, EC 3.6.1.11, 3.6.1.40). Catalysed by exopolyphosphatase / guanosine-5'-triphosphate,3'-diphosphate pyrophosphatase: FPB0191_01189.
  Guanosine 3',5'-bis(diphosphate) <=> GDP. Guanosine 3',5'-bis(diphosphate) + H2O <=> GDP + Diphosphate (R00336, EC 3.1.7.2). Catalysed by GTP diphosphokinase / guanosine-3',5'-bis(diphosphate) 3'-diphosphatase: FPB0191_00440.
  GTP => 3',5'-Cyclic GMP. GTP <=> 3',5'-Cyclic GMP + Diphosphate (R00434, EC 4.6.1.1). Catalysed by adenylate cyclase, class 1: FPB0191_01591.
  GTP => dGTP. GTP + Formate <=> dGTP + CO2 + H2O (R11633, EC 1.1.98.6). Catalysed by ribonucleoside-triphosphate reductase (formate): FPB0191_00428.
  ITP => IMP. ITP + H2O <=> IMP + Diphosphate (R00720, EC 3.6.1.66). Catalysed by XTP/dITP diphosphohydrolase: FPB0191_00623; nucleoside triphosphate diphosphatase: FPB0191_00502.
  ADP-ribose => D-Ribose 5-phosphate. ADP-ribose + H2O <=> AMP + D-Ribose 5-phosphate (R01054, EC 3.6.1.13, 3.6.1.-). Catalysed by ADP-ribose diphosphatase: FPB0191_01514.
  alpha-D-Ribose 1-phosphate <=> D-Ribose 5-phosphate (R01057, EC 5.4.2.2, 5.4.2.7). Catalysed by phosphoglucomutase: FPB0191_00422; phosphopentomutase: FPB0191_01668.
  XTP => Xanthosine 5'-phosphate. XTP + H2O <=> Xanthosine 5'-phosphate + Diphosphate (R02720, EC 3.6.1.66). Catalysed by XTP/dITP diphosphohydrolase: FPB0191_00623.
  dITP => 2'-Deoxyinosine 5'-phosphate. dITP + H2O <=> 2'-Deoxyinosine 5'-phosphate + Diphosphate (R03531, EC 3.6.1.66). Catalysed by XTP/dITP diphosphohydrolase: FPB0191_00623.
  2',3'-Cyclic AMP => 3'-AMP. 2',3'-Cyclic AMP + H2O <=> 3'-AMP (R03537, EC 3.1.4.16). Catalysed by 2',3'-cyclic-nucleotide 2'-phosphodiesterase / 3'-nucleotidase: FPB0191_01664.
  3'-AMP => Adenosine. 3'-AMP + H2O <=> Adenosine + Orthophosphate (R01562, EC 3.1.3.6). Catalysed by 2',3'-cyclic-nucleotide 2'-phosphodiesterase / 3'-nucleotidase: FPB0191_01664.
  2',3'-Cyclic GMP => Guanosine 3'-phosphate. 2',3'-Cyclic GMP + H2O <=> Guanosine 3'-phosphate (R05135, EC 3.1.4.16). Catalysed by 2',3'-cyclic-nucleotide 2'-phosphodiesterase / 3'-nucleotidase: FPB0191_01664.
  Guanosine 3'-phosphate => Guanosine. Guanosine 3'-phosphate + H2O <=> Guanosine + Orthophosphate (R02148, EC 3.1.3.6). Catalysed by 2',3'-cyclic-nucleotide 2'-phosphodiesterase / 3'-nucleotidase: FPB0191_01664.
  Sulfate => Adenylyl sulfate. ATP + Sulfate <=> Diphosphate + Adenylyl sulfate (R00529, EC 2.7.7.4). Catalysed by sulfate adenylyltransferase: FPB0191_02162.

Name of this pathway: Purine metabolism - Frischella perrara
KEGG pathway fpp00230
Class: Metabolism > Nucleotide metabolism

Modules complete in this genome
  De novo purine biosynthesis, PRPP + glutamine => IMP (M00048)
  PRPP biosynthesis, ribose-5P => PRPP (M00005)
